kma (Kluyveromyces_marxianus-GEM): Biomass formation
Organism: Kluyveromyces marxianus
6 reactions.

1. ATP Maintenance (ATP+H2O=>ADP+Pi+H+)
   ATP + H2O → ADP + phosphate  (cytoplasm)

2. Fatty Acid Entity (0.03DecanoicAcid+0.07DodecanoicAcid+0.33TetradecanoicAcid+0.33HexadecanoicAcid+0.21HexadecenoicAcid+0.06OctadecanoicAcid+0.3OctadecenoicAcid)
   0.02 decanoate + 0.06 laurate + 0.09 linoleate + 0.1 myristate + 0.24 oleate + 0.27 palmitate + 0.17 palmitoleate + 0.05 stearate → fatty acid  (cytoplasm)

3. Protein Entity (Glycine+L-Alanine+L-Arginine+L-Asparagine+L-Aspartate+L-Cysteine+L-Glutamate+L-Glutamine+L-Histidine+L-Isoleucine+L-Leucine+L-Lysine+L-Methionine+L-Phenylalanine+L-Proline+L-Serine+L-Threonine+L-Tryptophan+L-Tyrosine+L-Valine=>Protein)
   0.22975 L-alanine + 0.17393 L-arginine + 0.22011 L-asparagine + 0.23556 L-aspartate + 0.04839 L-cysteine + 0.27297 L-glutamate + 0.16815 L-glutamine + 0.21059 L-glycine + 0.08729 L-histidine + 0.2469 L-isoleucine + 0.38053 L-leucine + 0.28639 L-lysine + 0.0849 L-methionine + 0.17148 L-phenylalanine + 0.17548 L-proline + 0.35176 L-serine + 0.22619 L-threonine + 0.04308 L-tryptophan + 0.13449 L-tyrosine + 0.24064 L-valine → protein  (cytoplasm)

4. Biomass (BiomassEquation)
   0.529 protein [cytoplasm] + 0.321 carbohydrate [cytoplasm] + 0.052 lipid [cytoplasm] + 0.08 RNA [cytoplasm] + 0.005 DNA [cytoplasm] + 1e-06 3,5-cyclic AMP [cytoplasm] + 59.276 ATP [cytoplasm] + 1e-06 CoA [cytoplasm] + 1e-06 FAD [cytoplasm] + 1e-06 ferroheme b [mitochondrion] + 1e-06 glutathione [cytoplasm] + 59.276 H2O [cytoplasm] + 1e-06 NAD [cytoplasm] + 1e-06 NADP(+) [cytoplasm] + 0.00099 riboflavin [cytoplasm] + 0.02 sulphate [cytoplasm] + 1e-06 THF [cytoplasm] + 1e-06 TTP [cytoplasm] → biomass [extracellular] + 59.276 ADP [cytoplasm] + 59.305 phosphate [cytoplasm]

5. iOD907 biomass pseudoreaction
   protein [cytoplasm] + 1.3744 (1->3)-beta-D-glucan [cytoplasm] + 5.3e-05 1-phosphatidyl-1D-myo-inositol [cytoplasm] + 1e-06 3,5-cyclic AMP [cytoplasm] + 0.05847 AMP [cytoplasm] + 0.5185 amylose [cytoplasm] + 59.276 ATP [cytoplasm] + 1e-06 chitin [cytoplasm] + 0.03695 CMP [cytoplasm] + 1e-06 CoA [cytoplasm] + 0.03599 dAMP [cytoplasm] + 0.02456 dCMP [cytoplasm] + 0.02456 dGMP [cytoplasm] + 0.03599 dTMP [cytoplasm] + 0.0007 ergosterol [cytoplasm] + 1e-06 FAD [cytoplasm] + 1e-06 ferroheme b [mitochondrion] + 1e-06 glutathione [cytoplasm] + 0.04036 GMP [cytoplasm] + 59.276 H2O [cytoplasm] + 0.57005 mannan [cytoplasm] + 1e-06 NAD [cytoplasm] + 6e-06 phosphatidate [cytoplasm] + 1.7e-05 phosphatidyl-L-serine [cytoplasm] + 6e-06 phosphatidylcholine [cytoplasm] + 4.5e-05 phosphatidylethanolamine [cytoplasm] + 0.00099 riboflavin [cytoplasm] + 0.02 sulphate [cytoplasm] + 1e-06 THF [cytoplasm] + 0.0234 trehalose [cytoplasm] + 6.6e-05 triglyceride [cytoplasm] + 1e-06 TTP [cytoplasm] + 0.04974 UMP [cytoplasm] + 0.0015 zymosterol [cytoplasm] → biomass [extracellular] + 59.276 ADP [cytoplasm] + 59.305 phosphate [cytoplasm] Closed in the default model.

Boundary reactions, extracellular, leaves the system: biomass.